Glycine cleavage in Lederbergia lenta NCTC4824

Genome GCF_900478165.1 (Bacilli); 2 of 5 orthologous groups present.

- GcvH, Glycine cleavage system protein H (lipoate-binding) (COG0509): DQN84_RS16215 (WP_066142076.1, 127 aa)
- Lpd, Dihydrolipoyl dehydrogenase (COG1249; EC 1.8.1.4): DQN84_RS08630 (WP_066137501.1, 474 aa), DQN84_RS13650 (WP_066140085.1, 468 aa)
  N(6)-[(R)-dihydrolipoyl]-L-lysyl-[protein] + NAD(+) = N(6)-[(R)-lipoyl]-L-lysyl-[protein] + NADH + H(+)
Not found in this genome: GcvP1 (COG0403), GcvP2 (COG1003), GcvT (COG0404)
